Urea cycle in Corynebacterium phoceense DSM 100570
Subsystem of AGORA2 Corynebacterium phoceense DSM 100570, a genome-scale metabolic model of Corynebacterium phoceense DSM 100570, version 2.01. It holds 5 reactions and 5 genes.

- Acetyl-CoA + L-glutamate => N-acetyl-L-glutamate(2-) + CoA + H+ in the cytosol. N-acetylglutamate synthase (EC 2.3.1.1), encoded by argJ [BN9444_RS08175] or BN9444_RS00785. MetaNetX MNXR30582.
- 2-acetamido-5-oxopentanoate + NADP+ + phosphate <=> N-acetyl-L-gamma-glutamyl phosphate(3-) + H+ + NADPH in the cytosol. N-acetyl-g-glutamyl-phosphate reductase (EC 1.2.1.38), encoded by argC [BN9444_RS08170]. MetaNetX MNXR571.
- L-Glutamate 5-semialdehyde => 1-Pyrroline-5-carboxylate + H2O + H+ in the cytosol. L-Glutamate 5-Semialdehyde Dehydratase (Spontaneous), no gene assigned. Rhea 28237; KEGG R03314; MetaNetX MNXR99897.
- Carbamoyl phosphate + Ornithine <=> L-citrulline + H+ + phosphate in the cytosol. ornithine carbamoyltransferase (EC 2.1.3.3), encoded by argF [BN9444_RS08190]. MetaNetX MNXR51003.
- S-Adenosylmethioninamine + Putrescine => 5-Methylthioadenosine + H+ + Spermidine in the cytosol. Spermidine Synthase (EC 2.5.1.16), encoded by BN9444_RS07350. KEGG R01920; MetaNetX MNXR95860.